Organism: Oryza brachyantha
Source: MapMan bin assignment (PLAZA 5.0)

Genes assigned to this bin (1):
- LOC102721252 (CST complex subunit STN1)

MapMan bin: Cell cycle organisation > DNA replication > telomere replication > telomere integrity maintenance complex > component STN1
Identifier: 13.2.5.2.1
Parent bin: Cell cycle organisation > DNA replication > telomere replication > telomere integrity maintenance complex
